# Photosynthesis > photophosphorylation > chlororespiration > NADH dehydrogenase-like (NDH) complex > assembly and maintenance > Cpn60 chaperonin heterodimer

Organism: Glycine max
Source: MapMan bin assignment (PLAZA 5.0)

Photosynthesis > photophosphorylation > chlororespiration > NADH dehydrogenase-like (NDH) complex > assembly and maintenance > Cpn60 chaperonin heterodimer > subunit alpha (3):
LOC100775463, LOC100795157, LOC100806471

Photosynthesis > photophosphorylation > chlororespiration > NADH dehydrogenase-like (NDH) complex > assembly and maintenance > Cpn60 chaperonin heterodimer > subunit beta (4):
- LOC100796464 (ruBisCO large subunit-binding protein subunit beta, chloroplastic)
- LOC100819369 (ruBisCO large subunit-binding protein subunit beta, chloroplastic)
- LOC100785937 (ruBisCO large subunit-binding protein subunit beta, chloroplastic)
- LOC100777674 (ruBisCO large subunit-binding protein subunit beta, chloroplastic)

Identifier: 1.1.8.1.6.2
Parent bin: Photosynthesis > photophosphorylation > chlororespiration > NADH dehydrogenase-like (NDH) complex > assembly and maintenance
Child terms with annotated genes: Photosynthesis > photophosphorylation > chlororespiration > NADH dehydrogenase-like (NDH) complex > assembly and maintenance > Cpn60 chaperonin heterodimer > subunit alpha (3); Photosynthesis > photophosphorylation > chlororespiration > NADH dehydrogenase-like (NDH) complex > assembly and maintenance > Cpn60 chaperonin heterodimer > subunit beta (4)
